Organism: Leuconostoc mesenteroides subsp. mesenteroides ATCC 8293. Proteins placed by automatic annotation (unreviewed entries).

Sub-pathway: UDP-N-acetyl-alpha-D-glucosamine from N-acetyl-alpha-D-glucosamine 1-phosphate
Step 1 of 1: UDP-N-acetylglucosamine diphosphorylase (EC 2.7.7.23); glucosamine-1-phosphate N-acetyltransferase (EC 2.3.1.157). Genes: glmU (LEUM_1607, Q03VS3)
  N-acetyl-alpha-D-glucosamine 1-phosphate + UTP + H(+) = UDP-N-acetyl-alpha-D-glucosamine + diphosphate [RHEA:13509]
  alpha-D-glucosamine 1-phosphate + acetyl-CoA = N-acetyl-alpha-D-glucosamine 1-phosphate + CoA + H(+) [RHEA:13725]

Pathway: UDP-N-acetyl-alpha-D-glucosamine biosynthesis (nucleotide-sugar biosynthesis) in Leuconostoc mesenteroides subsp. mesenteroides ATCC 8293.
